MapMan bin: Lipid metabolism > fatty acid metabolism > fatty acid degradation > auxiliary degradation activities > dienoyl-CoA reductase
Species: Physcomitrium patens
Database: MapMan bin assignment (MapMan store resource 542)
Identifier: 5.1.9.5.3
Parent bin: Lipid metabolism > fatty acid metabolism > fatty acid degradation > auxiliary degradation activities

Genes assigned to this bin (2):
- pp3c20_21940v3.1
- pp3c23_13630v3.1
